Organism: Phytopseudomonas daroniae. Proteins placed by automatic annotation (unreviewed entries).

Sub-pathway: menaquinol from 1,4-dihydroxy-2-naphthoate
Step 2 of 2: demethylmenaquinone methyltransferase (EC 2.1.1.163); 2-methoxy-6-polyprenyl-1,4-benzoquinol methylase (EC 2.1.1.201). Genes: ubiE (DNK06_01020, A0A4Q9QSC6)
  a 2-demethylmenaquinol + S-adenosyl-L-methionine = a menaquinol + S-adenosyl-L-homocysteine + H(+) [RHEA:42640]
  a 2-methoxy-6-(all-trans-polyprenyl)benzene-1,4-diol + S-adenosyl-L-methionine = a 5-methoxy-2-methyl-3-(all-trans-polyprenyl)benzene-1,4-diol + S-adenosyl-L-homocysteine + H(+) [RHEA:28286]

Pathway: menaquinone biosynthesis (quinol/quinone metabolism) in Phytopseudomonas daroniae.
